Organism: Rhodobium orientis. Proteins placed by automatic annotation (unreviewed entries).

Sub-pathway: L-glutamate 5-semialdehyde from L-glutamate
Step 1 of 2: glutamate 5-kinase (EC 2.7.2.11). Genes: proB (CH339_06655, A0A327JS88)
  L-glutamate + ATP = L-glutamyl 5-phosphate + ADP [RHEA:14877]
Step 2 of 2: glutamate-5-semialdehyde dehydrogenase (EC 1.2.1.41). Genes: proA (CH339_06650, A0A327JTS2)
  L-glutamate 5-semialdehyde + phosphate + NADP(+) = L-glutamyl 5-phosphate + NADPH + H(+) [RHEA:19541]

Sub-pathway: L-proline from L-glutamate 5-semialdehyde
Step 1 of 1: pyrroline-5-carboxylate reductase (EC 1.5.1.2). Genes: proC (CH339_03060, A0A327JS05), proC (CH339_00540, A0A327JWV9)
  L-proline + NADP(+) = (S)-1-pyrroline-5-carboxylate + NADPH + 2 H(+) [RHEA:14109]
  L-proline + NAD(+) = (S)-1-pyrroline-5-carboxylate + NADH + 2 H(+) [RHEA:14105]

Pathway: L-proline biosynthesis (amino-acid biosynthesis) in Rhodobium orientis.
